# Threonine Biosynthesis (PW411175)

Organism: Mitsuokella jalaludinii DSM 13811
Category: Metabolic
Propagated by homology from PW000817

## Compounds and other labels in the diagram
a [protein]-(L-serine/L-threonine) ; a [protein]-(L-serine/L-threonine) phosphate; Acetyl-CoA; Aminomalonic acid; Calcium; Glycine; L-2-Amino-3-oxobutanoic acid; L-Aspartate-semialdehyde; L-Aspartic acid; L-Aspartyl-4-phosphate; L-Glutamic acid; L-Homoserine; L-Threonine; NADH; NAD  H+; NADP; NADPH; O-Phosphohomoserine; Oxalacetic acid; Oxoglutaric acid; Protein; Pyridoxal 5'-phosphate; Zinc (II) ion

## Summary
The biosynthesis of threonine starts with oxalacetic acid interacting with an L-glutamic acid through an aspartate aminotransferase resulting in a oxoglutaric acid and an L-aspartic acid. The latter compound is then phosphorylated by an ATP driven Aspartate kinase resulting in an a release of an ADP and an L-aspartyl-4-phosphate. L-aspartyl-4-phosphate then interacts with a hydrogen ion through an NADPH driven aspartate semialdehyde dehydrogenase resulting in the release of a phosphate, an NADP and a L-aspartate-semialdehyde. The latter compound interacts with a hydrogen ion through a NADPH driven aspartate kinase / homoserine dehydrogenase resulting in the release of an NADP and a L-homoserine. L-homoserine is phosphorylated through an ATP driven homoserine kinase resulting in the release of an ADP, a hydrogen ion and a O-phosphohomoserine. O-phosphohomoserine then interacts with a water molecule and threonine synthase resulting in the release of a phosphate and an L-threonine.